Gut microbiome atlas model msp_0918: Glycine, serine and threonine metabolism
Organism: unclassified Prevotella (metagenomic species pangenome msp_0918)
24 reactions.
The model file names no subsystems; reactions are grouped by the subsystem or pathway that their identifiers have in BiGG, VMH, KEGG or MetaCyc, so a group may be only a fragment of its pathway.

reaction | equation | compartment | EC | gene rule | PMID
rxn00274: Succinyl-CoA:glycine C-succinyl-transferase(decarboxylating) | CoA + L-2-Amino-acetoacetate => Acetyl-CoA + Glycine | cytosol | 2.3.1.29, 2.3.1.37 | - | -
rxn00275: Glycine:2-oxoglutarate aminotransferase | 2-Oxoglutarate + Glycine <=> L-Glutamate + Glyoxalate | cytosol | 2.6.1.4 | - | -
rxn02914: 3-Phosphoserine:2-oxoglutarate aminotransferase | 2-Oxoglutarate + phosphoserine <=> L-Glutamate + 3-Phosphonooxypyruvate | cytosol | 2.6.1.52 | - | -
rxn04786: L-2,4-diaminobutyrate:2-oxoglutarate 4-aminotransferase | L-Glutamate + L-Aspartate4-semialdehyde <=> 2-Oxoglutarate + L-2,4-Diaminobutyrate | cytosol | 2.6.1.76 | - | -
rxn07465: L-2,4-diaminobutanoate carboxy-lyase | H+ + L-2,4-Diaminobutyrate => CO2 + 1,3-Propanediamine | cytosol | 4.1.1.86 | - | -
rxn01101: 3-Phospho-D-glycerate:NAD+ 2-oxidoreductase | NADH + H+ + 3-Phosphonooxypyruvate => NAD + 3-Phosphoglycerate | cytosol | 1.1.1.95 | - | -
rxn00424: L-Serine:glyoxylate aminotransferase | Glyoxalate + L-Serine <=> Glycine + Hydroxypyruvate | cytosol | 2.6.1.45 | - | -
rxn00541: L-Threonine acetaldehyde-lyase | Glycine + Acetaldehyde => L-Threonine | cytosol | 4.1.2.5 | - | -
rxn00692: 5,10-Methylenetetrahydrofolate:glycine hydroxymethyltransferase | H2O + Glycine + 5-10-Methylenetetrahydrofolate <=> L-Serine + Tetrahydrofolate | cytosol | 2.1.2.1 | - | -
rxn00165: L-serine ammonia-lyase | L-Serine => NH3 + Pyruvate | cytosol | 4.2.1.13, 4.3.1.15, 4.3.1.17, 4.3.1.19 | - | -
rxn00422: L-Serine:pyruvate aminotransferase | Pyruvate + L-Serine <=> L-Alanine + Hydroxypyruvate | cytosol | 2.6.1.51 | - | -
rxn01964: L-Serine hydro-lyase (adding indoleglycerol-phosphate) | L-Serine + Indoleglycerol phosphate => H2O + L-Tryptophan + Glyceraldehyde3-phosphate | cytosol | 4.2.1.20 | - | -
rxn06044: CDPdiacylglycerol:L-serine 3-O-phosphatidyltransferase | L-Serine + CDP-diacylglycerol => CMP + H+ + ps_BS | cytosol | 2.7.8.8 | - | -
rxn06600: S-aminomethyldihydrolipoylprotein:(6S)-tetrahydrofolate | Tetrahydrofolate + S-Aminomethyldihydrolipoylprotein <=> NH3 + 5-10-Methylenetetrahydrofolate + Dihydrolipolprotein | cytosol | 2.1.2.10 | - | -
rxn06493: dihydrolipoylprotein:NAD+ oxidoreductase | NAD + Dihydrolipolprotein <=> NADH + H+ + Lipoylprotein | cytosol | 1.8.1.4 | - | -
rxn06377: glycine:lipoylprotein oxidoreductase (decarboxylating and | Glycine + H+ + Lipoylprotein => CO2 + S-Aminomethyldihydrolipoylprotein | cytosol | 1.4.4.2 | - | -
rxn00337: ATP:L-aspartate 4-phosphotransferase | ATP + L-Aspartate + H+ <=> ADP + 4-Phospho-L-aspartate | cytosol | 2.7.2.4 | - | -
rxn01643: L-Aspartate-4-semialdehyde:NADP+ oxidoreductase (phosphorylating) | NADP + Phosphate + L-Aspartate4-semialdehyde <=> NADPH + 4-Phospho-L-aspartate | cytosol | 1.2.1.11 | - | -
rxn00420: L-O-Phosphoserine phosphohydrolase | H2O + phosphoserine => Phosphate + L-Serine + H+ | cytosol | 3.1.3.3 | - | -
rxn01068: L-Threonine:NAD+ oxidoreductase | NADH + H+ + L-2-Amino-acetoacetate => NAD + L-Threonine | cytosol | 1.1.1.103 | - | -
rxn01301: L-Homoserine:NAD+ oxidoreductase | NADH + H+ + L-Aspartate4-semialdehyde => NAD + L-Homoserine | cytosol | 1.1.1.3 | - | -
rxn01300: ATP:L-homoserine O-phosphotransferase | ATP + L-Homoserine => ADP + O-Phospho-L-homoserine | cytosol | 2.7.1.39 | - | -
rxn01302: L-Homoserine:NADP+ oxidoreductase | NADPH + H+ + L-Aspartate4-semialdehyde => NADP + L-Homoserine | cytosol | 1.1.1.3 | - | -
rxn04142: L-Allothreonine acetaldehyde-lyase | L-Allothreonine => Glycine + Acetaldehyde | cytosol | 4.1.2.5 | - | -